DTTP biosynthesis in Canis lupus dingo

Class: Pyrimidine metabolism. Proteins placed by automatic annotation (unreviewed entries).

Member: thymidylate synthase (EC 2.1.1.45). Genes: TYMS (A0A8C0KZV3)
  dUMP + (6R)-5,10-methylene-5,6,7,8-tetrahydrofolate = 7,8-dihydrofolate + dTMP [RHEA:12104]
